Organism: Acinetobacter populi. Proteins placed by automatic annotation (unreviewed entries).

Member: anhydro-N-acetylmuramic acid kinase (EC 2.7.1.170). Genes: anmK (CAP51_13935, A0A1Z9YVS9)
  1,6-anhydro-N-acetyl-beta-muramate + ATP + H2O = N-acetyl-D-muramate 6-phosphate + ADP + H(+) [RHEA:24952]
Member: UDP-N-acetylmuramate L-alanyl-gamma-D-glutamyl-meso-2,6-diaminoheptanedioate ligase (EC 6.3.2.45). Genes: mpl (CAP51_13995, A0A1Z9YVU9)
  UDP-N-acetyl-alpha-D-muramate + L-alanyl-gamma-D-glutamyl-meso-2,6-diaminopimelate + ATP = UDP-N-acetyl-alpha-D-muramoyl-L-alanyl-gamma-D-glutamyl-meso-2,6-diaminopimelate + ADP + phosphate + H(+) [RHEA:29563]
Other members. Genes: nagZ (CAP51_03155, A0A1Z9Z2D8)

Pathway: peptidoglycan recycling (cell wall biogenesis) in Acinetobacter populi.
